GMP biosynthesis in Flavobacterium pallidum

Class: Purine metabolism. Proteins placed by automatic annotation (unreviewed entries).

Sub-pathway: GMP from XMP (L-Gln route)
Step 1 of 1: GMP synthase (glutamine-hydrolyzing) (EC 6.3.5.2). Genes: guaA (HYN49_13770, A0A2S1SKG1)
  XMP + L-glutamine + ATP + H2O = GMP + L-glutamate + AMP + diphosphate + 2 H(+) [RHEA:11680]
